Organism: Vreelandella nanhaiensis. Proteins placed by automatic annotation (unreviewed entries).

Sub-pathway: glutaryl-CoA from L-lysine
Step 6 of 6: dihydrolipoyllysine-residue succinyltransferase (EC 2.3.1.61). Genes: odhB (ELY38_03930, A0A3S0Y6C5)
  N(6)-[(R)-dihydrolipoyl]-L-lysyl-[protein] + succinyl-CoA = N(6)-[(R)-S(8)-succinyldihydrolipoyl]-L-lysyl-[protein] + CoA [RHEA:15213]

Pathway: L-lysine degradation via saccharopine pathway (amino-acid degradation) in Vreelandella nanhaiensis.
